Organism: Leptospira terpstrae serovar Hualin str. LT 11-33 = ATCC 700639. Proteins placed by automatic annotation (unreviewed entries).

Sub-pathway: L-threonine from L-aspartate
Step 1 of 5: aspartate kinase (EC 2.7.2.4). Genes: LEP1GSC203_3106 (N1W0B3)
  L-aspartate + ATP = 4-phospho-L-aspartate + ADP [RHEA:23776]
Step 3 of 5: homoserine dehydrogenase (EC 1.1.1.3). Genes: LEP1GSC203_3227 (N1VZN1)
  L-homoserine + NADP(+) = L-aspartate 4-semialdehyde + NADPH + H(+) [RHEA:15761]
Step 4 of 5: homoserine kinase (EC 2.7.1.39). Genes: thrB (LEP1GSC203_2134, N1W679)
  L-homoserine + ATP = O-phospho-L-homoserine + ADP + H(+) [RHEA:13985]

Not placed at a step:
Other members. Genes: asd (LEP1GSC203_0191, N1VRY6)

Pathway: L-threonine biosynthesis (amino-acid biosynthesis) in Leptospira terpstrae serovar Hualin str. LT 11-33 = ATCC 700639.
